Pyruvate metabolism - Trinickia violacea
KEGG pathway tvl00620
Organism: Trinickia violacea (Prokaryotes > Bacteria > Betaproteobacteria > Trinickia)
Projected from a reference pathway through KEGG orthologs, so not all of it need apply to this organism.
Class: Metabolism > Carbohydrate metabolism

Pyruvate oxidation, pyruvate => acetyl-CoA (module M00307, complete in this genome)
Step 1: Pyruvate + Thiamin diphosphate => 2-(alpha-Hydroxyethyl)thiamine diphosphate. Pyruvate + Thiamin diphosphate <=> 2-(alpha-Hydroxyethyl)thiamine diphosphate + CO2 (R00014, EC 1.2.4.1). Catalysed by pyruvate dehydrogenase E1 component: aceE (FAZ95_08505), mdeB (FAZ95_11695).
Step 2: 2-(alpha-Hydroxyethyl)thiamine diphosphate + Enzyme N6-(lipoyl)lysine <=> [Dihydrolipoyllysine-residue acetyltransferase] S-acetyldihydrolipoyllysine + Thiamin diphosphate (R03270, EC 1.2.4.1). Catalysed by pyruvate dehydrogenase E1 component: aceE, mdeB.
Step 3: [Dihydrolipoyllysine-residue acetyltransferase] S-acetyldihydrolipoyllysine <=> Acetyl-CoA + Enzyme N6-(dihydrolipoyl)lysine. Acetyl-CoA + Enzyme N6-(dihydrolipoyl)lysine <=> CoA + [Dihydrolipoyllysine-residue acetyltransferase] S-acetyldihydrolipoyllysine (R02569, EC 2.3.1.12). Catalysed by pyruvate dehydrogenase E2 component (dihydrolipoyllysine-residue acetyltransferase): aceF (FAZ95_08510), FAZ95_17850.
  Alternative to steps 1-3: Pyruvate => Acetyl-CoA. Pyruvate + CoA + NAD+ <=> Acetyl-CoA + CO2 + NADH + H+ (R00209, EC 1.2.1.104). Catalysed by pyruvate dehydrogenase E1 component: aceE, mdeB; dihydrolipoyl dehydrogenase: lpdA (FAZ95_08515), FAZ95_10595, lpdA (FAZ95_12695); pyruvate dehydrogenase E2 component (dihydrolipoyllysine-residue acetyltransferase): aceF, FAZ95_17850.
Step 4: Enzyme N6-(dihydrolipoyl)lysine <=> Enzyme N6-(lipoyl)lysine. Enzyme N6-(dihydrolipoyl)lysine + NAD+ <=> Enzyme N6-(lipoyl)lysine + NADH + H+ (R07618, EC 1.8.1.4). Catalysed by dihydrolipoyl dehydrogenase: lpdA, FAZ95_10595.

Phosphate acetyltransferase-acetate kinase pathway, acetyl-CoA => acetate (module M00579, complete in this genome)
Step 1: Acetyl-CoA <=> Acetyl phosphate. Acetyl-CoA + Orthophosphate <=> CoA + Acetyl phosphate (R00230, EC 2.3.1.8). Catalysed by phosphate acetyltransferase: pta (FAZ95_11750), FAZ95_27695, FAZ95_12370.
Step 2: Acetyl phosphate <=> Acetate. ATP + Acetate <=> ADP + Acetyl phosphate (R00315, EC 2.7.2.1). Catalysed by acetate kinase: FAZ95_12375, FAZ95_27700.

CAM (Crassulacean acid metabolism), dark (module M00168, complete in this genome)
Step 1: Phosphoenolpyruvate + CO2 => Oxaloacetate. Orthophosphate + Oxaloacetate <=> H2O + Phosphoenolpyruvate + CO2 (R00345, EC 4.1.1.31). Catalysed by phosphoenolpyruvate carboxylase: FAZ95_05045.
Step 2: Oxaloacetate <=> (S)-Malate. (S)-Malate + NAD+ <=> Oxaloacetate + NADH + H+ (R00342, EC 1.1.1.37). Catalysed by malate dehydrogenase: FAZ95_37765, FAZ95_32230.

Further reactions
  (S)-Malate <=> Pyruvate + CO2. (S)-Malate + NADP+ <=> Pyruvate + CO2 + NADPH + H+ (R00216, EC 1.1.1.40). Catalysed by malate dehydrogenase (oxaloacetate-decarboxylating)(NADP+): FAZ95_18940, FAZ95_20405.
  Pyruvate <=> Phosphoenolpyruvate. ATP + Pyruvate + H2O <=> AMP + Phosphoenolpyruvate + Orthophosphate (R00199, EC 2.7.9.2). Catalysed by pyruvate, water dikinase: ppsA (FAZ95_09185).
  Phosphoenolpyruvate => Pyruvate. ATP + Pyruvate <=> ADP + Phosphoenolpyruvate (R00200, EC 2.7.1.40). Catalysed by pyruvate kinase: pyk (FAZ95_03660), pyk (FAZ95_22015).
  Acetyl phosphate => Acetate. Acetyl phosphate + H2O <=> Acetate + Orthophosphate (R00317, EC 3.6.1.7). Catalysed by acylphosphatase: FAZ95_03185, FAZ95_03320, FAZ95_23825, FAZ95_24910.
  Acetate <=> Acetyl-CoA. ATP + Acetate + CoA <=> ADP + Acetyl-CoA + Orthophosphate (R00229, EC 6.2.1.13). Catalysed by acetate---CoA ligase (ADP-forming): FAZ95_14595.
  Acetate <=> Acetyl adenylate. ATP + Acetate <=> Diphosphate + Acetyl adenylate (R00316, EC 6.2.1.1). Catalysed by acetyl-CoA synthetase: FAZ95_00120, acs (FAZ95_06345), acs (FAZ95_07930), FAZ95_13625, FAZ95_32560.
  Acetyl adenylate <=> Acetyl-CoA. Acetyl adenylate + CoA <=> AMP + Acetyl-CoA (R00236, EC 6.2.1.1). Catalysed by acetyl-CoA synthetase: FAZ95_00120, acs, FAZ95_13625, FAZ95_32560.
  Acetyl-CoA => Acetoacetyl-CoA. 2 Acetyl-CoA <=> CoA + Acetoacetyl-CoA (R00238, EC 2.3.1.9). Catalysed by acetyl-CoA C-acetyltransferase: FAZ95_01745, FAZ95_10080, FAZ95_10110, FAZ95_10170, FAZ95_11220, FAZ95_12600, FAZ95_14900, FAZ95_15125, FAZ95_16985, FAZ95_29270.
  Acetyl-CoA => (S)-Malate. (S)-Malate + CoA <=> Acetyl-CoA + H2O + Glyoxylate (R00472, EC 2.3.3.9). Catalysed by malate synthase: FAZ95_08925.
  Pyruvate => Acetate. Pyruvate + Ubiquinone + H2O <=> Acetate + Ubiquinol + CO2 (R03145, EC 1.2.5.1). Catalysed by pyruvate dehydrogenase (quinone): FAZ95_29110, poxB (FAZ95_29645), poxB (FAZ95_33350).
  Acetyl-CoA => Malonyl-CoA. ATP + Acetyl-CoA + HCO3- <=> ADP + Orthophosphate + Malonyl-CoA (R00742, EC 6.4.1.2). Catalysed by acetyl-CoA carboxylase, biotin carboxylase subunit: accC (FAZ95_19065); acetyl-CoA carboxylase carboxyl transferase subunit alpha: FAZ95_08810; acetyl-CoA carboxylase carboxyl transferase subunit beta: FAZ95_37670; acetyl-CoA carboxylase biotin carboxyl carrier protein: FAZ95_19060.
  Acetyl-CoA => alpha-Isopropylmalate. alpha-Isopropylmalate + CoA <=> Acetyl-CoA + 3-Methyl-2-oxobutanoic acid + H2O (R01213, EC 2.3.3.13). Catalysed by 2-isopropylmalate synthase: leuA (FAZ95_02330), FAZ95_05945.
  (R)-Lactate => Pyruvate. (R)-Lactate + 2 Ferricytochrome c <=> Pyruvate + 2 Ferrocytochrome c + 2 H+ (R00197, EC 1.1.2.4). Catalysed by D-lactate dehydrogenase (cytochrome): FAZ95_18485.
  (R)-Lactate <=> Pyruvate. (R)-Lactate + NAD+ <=> Pyruvate + NADH + H+ (R00704, EC 1.1.1.28). Catalysed by D-lactate dehydrogenase: FAZ95_18140.
  Phosphoenolpyruvate => Pyruvate. Nucleoside triphosphate + Pyruvate <=> NDP + Phosphoenolpyruvate (R02320, EC 2.7.1.40). Catalysed by pyruvate kinase: pyk.
  Oxaloacetate <=> Phosphoenolpyruvate. GTP + Oxaloacetate <=> GDP + Phosphoenolpyruvate + CO2 (R00431, EC 4.1.1.32). Catalysed by phosphoenolpyruvate carboxykinase (GTP): FAZ95_21365.
  Oxaloacetate <=> Phosphoenolpyruvate. ITP + Oxaloacetate <=> IDP + Phosphoenolpyruvate + CO2 (R00726, EC 4.1.1.32). Catalysed by phosphoenolpyruvate carboxykinase (GTP): FAZ95_21365.
  (S)-Malate <=> Fumarate. (S)-Malate <=> Fumarate + H2O (R01082, EC 4.2.1.2). Catalysed by fumarate hydratase, class I: FAZ95_06335; fumarate hydratase, class II: fumC (FAZ95_15945).
  Fumarate => Succinate. Quinone + Succinate <=> Hydroquinone + Fumarate (R02164, EC 1.3.5.1). Catalysed by succinate dehydrogenase flavoprotein subunit: FAZ95_15350; succinate dehydrogenase iron-sulfur subunit: FAZ95_15375; succinate dehydrogenase subunit C: FAZ95_15370; succinate dehydrogenase subunit D: sdhC (FAZ95_15365).
  Ethanol <=> Acetaldehyde. Ethanol + NADP+ <=> Acetaldehyde + NADPH + H+ (R00746, EC 1.1.1.2). Catalysed by alcohol dehydrogenase (NADP+): FAZ95_30485.
  Acetaldehyde <=> Acetate. Acetaldehyde + NAD+ + H2O <=> Acetate + NADH + H+ (R00710, EC 1.2.1.3). Catalysed by aldehyde dehydrogenase (NAD+): FAZ95_05080, FAZ95_20605, FAZ95_22735, FAZ95_25575, FAZ95_32860.
  Acetaldehyde <=> Acetate. Acetaldehyde + NADP+ + H2O <=> Acetate + NADPH + H+ (R00711, EC 1.2.1.-). Catalysed by aldehyde dehydrogenase: FAZ95_00110, FAZ95_12200.
  Ethanol <=> Acetaldehyde. Ethanol + NAD+ <=> Acetaldehyde + NADH + H+ (R00754, EC 1.1.1.1). Catalysed by alcohol dehydrogenase: FAZ95_27675; S-(hydroxymethyl)glutathione dehydrogenase / alcohol dehydrogenase: FAZ95_03775, FAZ95_11985; alcohol dehydrogenase, propanol-preferring: adhP (FAZ95_12230), FAZ95_27640.
  (R)-S-Lactoylglutathione => (R)-Lactate. (R)-S-Lactoylglutathione + H2O <=> Glutathione + (R)-Lactate (R01736, EC 3.1.2.6). Catalysed by hydroxyacylglutathione hydrolase: FAZ95_00810, gloB (FAZ95_14145), gloB (FAZ95_15135).
  (R)-Lactaldehyde <=> Methylglyoxal. (R)-Lactaldehyde + NAD+ <=> Methylglyoxal + NADH + H+ (R02527, EC 1.1.1.79). Catalysed by glyoxylate/hydroxypyruvate reductase: FAZ95_01685, FAZ95_20615.
  Methylglyoxal => Pyruvate. Methylglyoxal + NAD+ + H2O <=> Pyruvate + NADH + H+ (R00203, EC 1.2.1.22). Catalysed by lactaldehyde dehydrogenase / glycolaldehyde dehydrogenase: aldA (FAZ95_27515).
  (S)-Lactaldehyde => (S)-Lactate. (S)-Lactaldehyde + NAD+ + H2O <=> (S)-Lactate + NADH + H+ (R01446, EC 1.2.1.22). Catalysed by lactaldehyde dehydrogenase / glycolaldehyde dehydrogenase: aldA.
  (R)-S-Lactoylglutathione <=> Methylglyoxal. (R)-S-Lactoylglutathione <=> Glutathione + Methylglyoxal (R02530, EC 4.4.1.5). Catalysed by lactoylglutathione lyase: gloA (FAZ95_02785), gloA (FAZ95_15170).
  Ethanol <=> Acetaldehyde. Ethanol + 2 Ferricytochrome c <=> 2 Ferrocytochrome c + Acetaldehyde + 2 H+ (R05198, EC 1.1.2.8). Catalysed by alcohol dehydrogenase (cytochrome c): FAZ95_12195.

Other genes on the map
  FAZ95_10335: D-glycerate dehydrogenase [K00090; EC 1.1.1.79, 1.1.1.81, 1.1.1.215]
  FAZ95_15820: D-glycerate dehydrogenase [K00090; EC 1.1.1.79, 1.1.1.81, 1.1.1.215]

Compounds on the reference map, across all species
Pyruvate; Acetyl-CoA; Acetate; Oxaloacetate; Succinate; Formate; Thiamin diphosphate; Phosphoenolpyruvate; Malonyl-CoA; Acetaldehyde; Fumarate; (S)-Malate; (S)-Lactate; Acetyl phosphate; (R)-Lactate; Acetoacetyl-CoA; (S)-Lactaldehyde; Ethanol; Methylglyoxal; (R)-Lactaldehyde; (R)-2-Hydroxybutane-1,2,4-tricarboxylate; (R)-2-Ethylmalate; alpha-Isopropylmalate; Acetylenedicarboxylate; (R)-S-Lactoylglutathione; 2-Hydroxyethylenedicarboxylate; 2-(alpha-Hydroxyethyl)thiamine diphosphate; Acetyl adenylate; 2-Propylmalate; Enzyme N6-(lipoyl)lysine; Enzyme N6-(dihydrolipoyl)lysine; [Dihydrolipoyllysine-residue acetyltransferase] S-acetyldihydrolipoyllysine

Modules complete in this genome
  Phosphate acetyltransferase-acetate kinase pathway, acetyl-CoA => acetate (M00579)
  CAM (Crassulacean acid metabolism), dark (M00168)
  Pyruvate oxidation, pyruvate => acetyl-CoA (M00307)

Related pathways
  Glycolysis / Gluconeogenesis; Citrate cycle (TCA cycle); Fatty acid biosynthesis; Alanine, aspartate and glutamate metabolism; Glycine, serine and threonine metabolism; Valine, leucine and isoleucine biosynthesis; Lysine biosynthesis; Glyoxylate and dicarboxylate metabolism; Propanoate metabolism; Butanoate metabolism; Nicotinate and nicotinamide metabolism
